Organism: Zostera marina
Source: ZmarinaCyc enzyme list, placed on PMN pathways by enzyme name (computationally predicted pathway/genome database)

Reactions in order:
1. methylsalicylate + H2O => H+ + salicylate + methanol (EC 3.1.1.1)
   enzyme: methylsalicylate esterase, encoded by Zosma01g39730
2. acibenzolar-S-methyl + H2O => acibenzolar + methanol (EC 3.1.1.1)
   no enzyme is linked to this step in the database

Genes (1): Zosma01g39730

This is the pathway methylsalicylate degradation

Identifier: PWY18C3-24
Pathway class: Metabolic Clusters; Phenylpropanoid Derivative Degradation
Linked pathways: methylsalicylate -> methylsalicylate biosynthesis
Expected taxonomic range: Magnoliopsida
Expected taxonomic range: Magnoliopsida
References: PMID 2088175, 11459065, 7858199, 17746925, 9489012, 12297650, 18631626, 8758979, 8624439, 17108957, 15337097, 17834449, 12837250, 22785561, 22699612, 19820324, 21535470, 25584724, 27303403, 20687805, 19131332, 17916738, 14673096, 12223676, 15668381, 20621100

Summary (from the reference record of this pathway):
The conversion of methylsalicylate to salicylate is part of the systemic acquired resistance (SAR) in plants. Plant defense is based on the interaction between pathogen and host on the molecular level, often referred to as gene-for-gene interaction [PMID 2088175] which elicits a response such as ion flux changes, increased production of reactive oxygen species (ROS) or the release/production of salicylate, nitric oxide and increased expression of pathogen related (PR) genes [PMID 11459065]. The hydroxybenzoate salicylate has been recognized as a stress hormone that functions as a signal in the SAR pathway in plants [PMID 7858199]. It has been proposed to be involved in the activation of plant defensive actions at both the infection as well as distal, uninfected sites, hence acting systemically. Plants attacked by pathogens often accumulate high amounts of salicylate [PMID 17746925]. Salicylate can be metabolized in plants in various ways and may occur as a methylated [PMID 9489012] (see methylsalicylate biosynthesis) or glucose conjugated compound [PMID 12297650] (compare also with phenylpropanoid volatiles glycoconjugation (tomato)). The expression of pathogen related (PR) genes in tobacco when infected with the tobacco mosaic virus (TMV) is similar to PR gene expressions after treatment with exogenous salicylate [PMID 18631626]. At the same time levels of methylsalicylate rise up in response to pathogen invasion. Aside from pathogen infections systemic acquired resistance (SAR) has been reported to be induced by a number of chemicals such as the above mentioned salicylate but also the synthetic compound acibenzolar-S-methyl [PMID 8758979] and at least for local resistance 2,2,2,2'-tetra-fluoroacetophenone [PMID 20687805, 19131332]. The former is widely used in agriculture because of its low toxicological impact on plants compared to commercially used pesticides [PMID 8624439]. The plant immune system is fine-tuned to attacks of pathogens and may respond directly or indirectly in various ways, for instance in form of a hypersensitive response (HR) [PMID 17108957]. There are still many open questions regarding the SAR immune response in plants but a clearer picture of the process has been obtained over the last years (reviewed in [PMID 7858199]). Although salicylate has been reported to be involved in many developmental processes in plants including thermogenesis [PMID 17834449] and stresses of biotic or abiotic nature the main focus of research was upon its role in plant immune responses and respective signaling pathways. The mechanism through which salicylate operates in the SAR immune response appears to be via methylsalicylate, which functions as a mobile signal in the phloem [PMID 17916738] and is re-converted to salicylate at the target issues by the action of the methylsalicylate esterase. The released salicylate then initiates the SAR response and induces the expression of NPR genes [PMID 15337097]. The latter, particularly NPR1 might be induced via redox changes [PMID 12837250] and has also been shown to interact with other NPR genes [PMID 22785561, 22699612]. However, not all immune responses in plants are upregulated in the same way. Some defense related pathways are responsive to salicylate but independent of NPR1 [PMID 19820324, 21535470]. Consequently, salicylate may not act as an receptor in the traditional sense but through many targets in various developmental processes related to biochemistry, physiology and pathology in plants and animals ([PMID 14673096, 25584724] and summarized in [PMID 27303403]). The purified methylsalicylate esterase from Nicotiana tabacum (SABP2) [PMID 12223676] was studied with respect to local and systemic resistance against the tobacco mosaic virus (TMV) [PMID 14673096]. Biochemical and structural research of the protein revealed the high affinity towards salicylate which allows the regulation of the enzyme at distal, unaffected tissues. The catalytic triad characteristic for the α/β hydrolase superfamily (Ser-81, His-238, and Asp-210) was present in SABP2 with Ser-81 being determined as essential for esterase activity [PMID 15668381]. The SABP2 encoded protein was shown to also catalyze the conversion of acibenzolar-S-methyl to acibenzolar. Interestingly, SABP2 silenced plants treated with acibenzolar-S-methyl (ASM) were unable to induce the expression of pathogenesis related (PR) genes, especially PR-1 whereas the same plants treated with the esterase product, i.e. acibenzolar elicit a SAR response. This indicates that the SABP2 encoded methylsalicylate esterase does not act as receptor in the SAR immune response but rather as a biochemical mediator in the SAR signaling pathway [PMID 20621100]. In contrast to tobacco which has very low concentrations of salicylate in non-induced tissues, potato (Solanum tuberosum) contains naturally rather high amounts of salicylate. Nevertheless, the methylsalicyl esterase (MES1) characterized from potato exhibited not only comparable biochemical properties but also, via its catalyzed reaction to form salicylate from methylsalicylate, elicited corresponding immune responses in this plant. In general, silencing of MES1 in Solanum tuberosum resulted in a different SAR, increased the level of methylsalicylate at induced leaves under concurrent decreased levels of salicylate at distal, untreated tissues and diminished the expression of pathogen-related (PR) genes, e.g. PR-1 [PMID 20687805].
